CTP biosynthesis via de novo pathway in Erinaceus europaeus

Class: Pyrimidine metabolism. Proteins placed by automatic annotation (unreviewed entries).

Sub-pathway: CTP from UDP
Step 2 of 2: CTP synthase (glutamine hydrolyzing) (EC 6.3.4.2). Genes: CTPS1 (A0A1S2ZXI2)
  UTP + L-glutamine + ATP + H2O = CTP + L-glutamate + ADP + phosphate + 2 H(+) [RHEA:26426]
